Methylglyoxal Metabolism in Corynebacterium genitalium ATCC 33030
Subsystem of EMBL GEMs Corynebacterium genitalium ATCC 33030, a genome-scale metabolic model of Corynebacterium genitalium ATCC 33030. It holds 5 reactions and 5 genes.
The model file names no subsystems; reactions are grouped by the subsystem or pathway that their identifiers have in BiGG, VMH, KEGG or MetaCyc, so a group may be only a fragment of its pathway.

reaction | equation | compartment | EC | gene rule | PMID
GLYOX: Hydroxyacylglutathione hydrolase | H2O + (R)-S-Lactoylglutathione => Reduced glutathione + H+ + D-Lactate | cytosol | 3.1.2.6 | WP_005287117.1 or WP_005290305.1 | -
MGSA: Methylglyoxal synthase | Dihydroxyacetone phosphate => Methylglyoxal + Phosphate | cytosol | 4.2.3.3 | none (spontaneous) | -
ALR2: Aldose reductase (methylglyoxal) | H+ + Methylglyoxal + Nicotinamide adenine dinucleotide phosphate - reduced => Acetol + Nicotinamide adenine dinucleotide phosphate | cytosol | 1.1.1.- | WP_005290445.1 or WP_005291439.1 | -
LALDO2x: D-Lactaldehyde:NAD+ 1-oxidoreductase | H+ + Methylglyoxal + Nicotinamide adenine dinucleotide - reduced => D-Lactaldehyde + Nicotinamide adenine dinucleotide | cytosol | 1.1.1.79 | WP_005290581.1 | -
LCARR: Lacaldehyde reductase (R-propane-1,2-diol forming) | H+ + D-Lactaldehyde + Nicotinamide adenine dinucleotide - reduced <=> (R)-Propane-1,2-diol + Nicotinamide adenine dinucleotide | cytosol | 1.1.1.77 | - | -